Protein lipoylation via endogenous pathway in Flagellimonas aquimarina

Class: Protein modification. Proteins placed by automatic annotation (unreviewed entries).

Sub-pathway: protein N(6)-(lipoyl)lysine from octanoyl-[acyl-carrier-protein]
Step 1 of 2: lipoyl(octanoyl) transferase (EC 2.3.1.181). Genes: lipB (DKG77_06610, A0A316L3Q5)
  octanoyl-[ACP] + L-lysyl-[protein] = N(6)-octanoyl-L-lysyl-[protein] + holo-[ACP] + H(+) [RHEA:17665]
Step 2 of 2: lipoyl synthase (EC 2.8.1.8). Genes: lipA (DKG77_15970, A0A316KZZ7)
  [[Fe-S] cluster scaffold protein carrying a second [4Fe-4S](2+) cluster] + N(6)-octanoyl-L-lysyl-[protein] + 2 oxidized [2Fe-2S]-[ferredoxin] + 2 S-adenosyl-L-methionine + 4 H(+) = [[Fe-S] cluster scaffold protein] + N(6)-[(R)-dihydrolipoyl]-L-lysyl-[protein] + 4 Fe(3+) + 2 hydrogen sulfide + 2 5'-deoxyadenosine + 2 L-methionine + 2 reduced [2Fe-2S]-[ferredoxin] [RHEA:16585]
